Organism: Echinicola vietnamensis DSM 17526. Proteins placed by automatic annotation (unreviewed entries).

Sub-pathway: CoA from (R)-pantothenate
Step 1 of 5: pantothenate kinase (EC 2.7.1.33). Genes: coaX (Echvi_0858, L0FWK2), coaX (Echvi_1252, L0FWY4)
  (R)-pantothenate + ATP = (R)-4'-phosphopantothenate + ADP + H(+) [RHEA:16373]
Step 3 of 5: phosphopantothenoylcysteine decarboxylase (EC 4.1.1.36); phosphopantothenate--cysteine ligase (CTP) (EC 6.3.2.5). Genes: coaBC (Echvi_2069, L0FZY4)
  N-[(R)-4-phosphopantothenoyl]-L-cysteine + H(+) = (R)-4'-phosphopantetheine + CO2 [RHEA:16793]
  (R)-4'-phosphopantothenate + L-cysteine + CTP = N-[(R)-4-phosphopantothenoyl]-L-cysteine + CMP + diphosphate + H(+) [RHEA:19397]
Step 4 of 5: pantetheine-phosphate adenylyltransferase (EC 2.7.7.3). Genes: coaD (Echvi_2216, L0G0D0)
  (R)-4'-phosphopantetheine + ATP + H(+) = 3'-dephospho-CoA + diphosphate [RHEA:19801]
Step 5 of 5: dephospho-CoA kinase (EC 2.7.1.24). Genes: coaE (Echvi_1762, L0FXM2)
  3'-dephospho-CoA + ATP = ADP + CoA + H(+) [RHEA:18245]

Pathway: coenzyme A biosynthesis (cofactor biosynthesis) in Echinicola vietnamensis DSM 17526.
